Cystathionine beta-Synthase Deficiency (SMP0120691, PW121947)

Organism: Rattus norvegicus
Category: Metabolite Pathway / Disease
Propagated by homology from PW000100

Summary:
Cystathionine Beta-Synthase Deficiency (CBS Deficiency; Homocystinuria) is an autosomal recessive disease caused by a mutation in the CBS gene which codes for cystathionine beta-synthase. A deficiency in this enzyme results in accumulation of L-cystathionine, homocysteine, and L-homocystine in plasma and urine; and L-methionine and ornithine in plasma. Symptoms include osteoporosis, myopia, fatty-liver, mental retardation, and early death. Treatment includes folic acid, vitamin B6, vitamin B12, and a methionine-restricted diet.

Proteins:
Cystathionine beta-synthase (Cbs, P32232); Cystathionine gamma-lyase (Cth, P18757); Methionyl-tRNA synthetase (Mars, D3Z941); Methionine-R-sulfoxide reductase B2, mitochondrial (Msrb2, Q4FZX5); Amine oxidase [flavin-containing] A (Maoa, Q63817); DNA (cytosine-5)-methyltransferase 1 (Dnmt1, Q9WU57); Methylenetetrahydrofolate reductase (Mthfr, D4A7E8); Serine hydroxymethyltransferase (Shmt1, Q6TXG7); Methionyl-tRNA formyltransferase, mitochondrial (Mtfmt, Q5I0C5); Purine nucleoside phosphorylase (Pnp, A6KEC5); Methionine synthase (Mtr, Q9Z2Q4); S-methylmethionine--homocysteine S-methyltransferase BHMT2 (Bhmt2, Q68FT5); S-adenosylmethionine decarboxylase proenzyme (Amd1, P17708); Methionine adenosyltransferase 2 subunit beta (Mat2b, Q5U2R0); S-adenosylmethionine synthase isoform type-1 (Mat1a, P13444); Choline dehydrogenase, mitochondrial (Chdh, Q6UPE0); Adenosylhomocysteinase (Ahcy, P10760); Spermidine synthase (Srm, Q99MI5)

Metabolites:
10-Formyltetrahydrofolate; 2-Ketobutyric acid; 2-Oxo-4-methylthiobutanoic acid; 5'-Methylthioadenosine; 5,10-Methylene-THF; 5-Methyltetrahydrofolic acid; 5-Methylthioribose 1-phosphate; Acceptor; Adenosine; Adenosine monophosphate; Adenosine triphosphate; Ammonia; Carbon dioxide; Choline; Dimethylglycine; Glycine; Homocysteine; Hydrogen peroxide; L-Cystathionine; L-Cysteine; L-Homoserine; L-Methionine; L-Serine; Methionine sulfoxide; NAD; NADH; Oxygen; Phosphate; Putrescine; Pyrophosphate; Reduced acceptor; S-Adenosylhomocysteine; S-Adenosylmethioninamine; S-Adenosylmethionine; Sarcosine; Spermidine; Tetrahydrofolic acid; Water; oxidized thioredoxin; reduced thioredoxin; Betaine

Reactions:
1. L-Homoserine + L-Serine => L-Cystathionine + Water; catalyst: Cystathionine beta-synthase (Cbs); EC 4.2.1.22; in Cytosol
2. L-Cystathionine + Water => L-Cysteine + 2-Ketobutyric acid; catalyst: Cystathionine gamma-lyase (Cth); EC 4.4.1.1; in Cytosol
3. L-Cystathionine => Homocysteine; catalyst: Betaine--homocysteine S-methyltransferase 1 (Bhmt2); EC 2.1.1.5; in Cytosol
4. L-Serine + Homocysteine => Water + L-Cystathionine; catalyst: Cystathionine beta-synthase (Cbs); EC 4.2.1.22; in Cytosol
5. S-Adenosylmethionine => Carbon dioxide + S-Adenosylmethioninamine; catalyst: S-adenosylmethionine decarboxylase proenzyme (Amd1); EC 4.1.1.50; in Cytosol
6. S-Adenosylmethioninamine + Putrescine => 5'-Methylthioadenosine + Spermidine; catalyst: Spermidine synthase (Srm); EC 2.5.1.16; in Cytosol
7. Phosphate + 5'-Methylthioadenosine => 5-Methylthioribose 1-phosphate + L-Methionine; catalyst: S-methyl-5'-thioadenosine phosphorylase (Pnp); EC 2.4.2.28; in Cytosol
8. Oxygen + L-Methionine + Water => 2-Oxo-4-methylthiobutanoic acid + Ammonia + Hydrogen peroxide; catalyst: Amine oxidase [flavin-containing] A (Maoa); EC 1.4.3.2; in Cytosol
9. tRNA(Met) + Adenosine triphosphate + L-Methionine => Adenosine monophosphate + Pyrophosphate + L-Methionyl-tRNA(Met); catalyst: Methionyl-tRNA synthetase (Mars); in Cytosol
10. L-Methionyl-tRNA(Met) + 10-Formyltetrahydrofolate => Tetrahydrofolic acid + N-formylmethionyl-tRNA(fMet); catalyst: Methionyl-tRNA formyltransferase, mitochondrial (Mtfmt); EC 2.1.2.9; in Cytosol
11. Tetrahydrofolic acid + L-Serine => Glycine + 5,10-Methylene-THF + Water; catalyst: Serine hydroxymethyltransferase, cytosolic (Shmt1); EC 2.1.2.1; in Cytosol
12. NADH + 5,10-Methylene-THF => NAD + 5-Methyltetrahydrofolic acid; catalyst: Methylenetetrahydrofolate reductase (Mthfr); EC 1.5.1.20; in Cytosol
13. 5-Methyltetrahydrofolic acid + Homocysteine => Tetrahydrofolic acid + L-Methionine; catalyst: Methionine synthase (Mtr); EC 2.1.1.13; in Cytosol
14. L-Methionine + oxidized thioredoxin => Methionine sulfoxide + reduced thioredoxin; catalyst: Methionine-R-sulfoxide reductase B2, mitochondrial (Msrb2); EC 1.8.4.-; in Mitochondrion
15. L-Methionine + oxidized thioredoxin => Methionine sulfoxide + reduced thioredoxin; catalyst: Methionine-R-sulfoxide reductase B2, mitochondrial (Msrb2); EC 1.8.4.-; in Mitochondrion
16. Adenosine triphosphate + L-Methionine + Water => Phosphate + Pyrophosphate + S-Adenosylmethionine; catalyst: S-adenosylmethionine synthase (Mat1a, Mat2b); EC 2.5.1.6; in Cytosol
17. S-Adenosylmethionine + Glycine => S-Adenosylhomocysteine + Sarcosine; catalyst: DNA (cytosine-5)-methyltransferase 1 (Dnmt1); EC 2.1.1.37; in Nucleus
18. Choline + Acceptor => Reduced acceptor + Betaine; catalyst: Choline dehydrogenase, mitochondrial (Chdh); EC 1.1.99.1; in Mitochondrion
19. Betaine + Homocysteine => Dimethylglycine + L-Methionine; catalyst: Betaine--homocysteine S-methyltransferase 1 (Bhmt2); EC 2.1.1.5; in Cytosol
20. S-Adenosylhomocysteine + Water => Adenosine + Homocysteine; catalyst: Adenosylhomocysteinase (Ahcy); EC 3.3.1.1; in Cytosol

Linked pathways:
Sulfate/Sulfite Metabolism (SMP0000041) via Homocysteine; Glycine and Serine Metabolism (SMP0000004) via L-Homoserine; Cysteine Metabolism (SMP0000013) via L-Cysteine

References:
PMID 9587026, PMID 28583326, PMID 15057822, PMID 15632090, PMID 9972236, PMID 22673903, PMID 8288556, PMID 2201285, PMID 1597473, PMID 2089036, PMID 8558235, PMID 8753772, PMID 10417327